Organism: Mixta gaviniae DSM 22758, genome GCF_002953195.1 (Gammaproteobacteria); 11 of 16 orthologous groups of one pathway present.

- RsmA, 16S rRNA A1518 and A1519 N6-dimethyltransferase RsmA/KsgA/DIM1 (COG0030; EC 2.1.1.182): C2E15_RS04160 (WP_104956247.1, 273 aa)
- RsmB, 16S rRNA C967 or C1407 C5-methylase, RsmB/RsmF family (COG0144; EC 2.1.1.176): C2E15_RS02230 (WP_104955953.1, 429 aa), C2E15_RS11960 (WP_245912400.1, 464 aa)
- RsmC, 16S rRNA G1207 or 23S rRNA G1835 methylase RsmC/RlmG (COG2813; EC 2.1.1.172;EC 2.1.1.174): C2E15_RS03485 (WP_104956145.1, 343 aa), C2E15_RS18275 (WP_104958633.1, 374 aa)
- RsmD, 16S rRNA G966 N2-methylase RsmD (COG0742; EC 2.1.1.171): C2E15_RS01515 (WP_104955845.1, 200 aa)
- RsmG, 16S rRNA G527 N7-methylase RsmG (COG0357; EC 2.1.1.170): C2E15_RS00010 (WP_104955580.1, 205 aa)
- RmsH, 16S rRNA C1402 N4-methylase RsmH (COG0275; EC 2.1.1.199): C2E15_RS04280 (WP_104956270.1, 313 aa)
- RsmI, 16S rRNA C1402 (ribose-2'-O) methylase RsmI (COG0313; EC 2.1.1.198): C2E15_RS18400 (WP_104958654.1, 287 aa)
- RimM, 16S rRNA maturation factor RimM (COG0806): C2E15_RS16615 (WP_104958350.1, 182 aa)
- RsuA, 16S rRNA U516 or 23S rRNA U2605 pseudouridylate synthase RsuA (COG1187; EC 5.4.99.19): C2E15_RS08520 (WP_104956987.1, 218 aa), C2E15_RS11305 (WP_104957457.1, 288 aa), C2E15_RS14050 (WP_104957922.1, 234 aa)
- YbeY, 16S rRNA maturation RNase YbeY (COG0319): C2E15_RS06485 (WP_104956647.1, 157 aa)
- RlmE, 16S rRNA U1369 methylase RlmE/FtsJ (COG0293): C2E15_RS02715 (WP_038628759.1, 209 aa)
Not found in this genome: RsmE (COG1385), IMP4 (COG2136), Nop10 (COG2260), Tsr3 (COG2042), GAR1 (COG3277)

Pathway or system: 16S rRNA modification.
